CDP-diacylglycerol biosynthesis in Hucho hucho

Class: Phospholipid metabolism. Proteins placed by automatic annotation (unreviewed entries).

Sub-pathway: CDP-diacylglycerol from sn-glycerol 3-phosphate
Step 1 of 3: glycerol-3-phosphate 1-O-acyltransferase (EC 2.3.1.15). Genes: ENSHHUG00000032599.1 (A0A4W5NQI3)
  sn-glycerol 3-phosphate + an acyl-CoA = a 1-acyl-sn-glycero-3-phosphate + CoA [RHEA:15325]
  sn-glycerol 3-phosphate + hexadecanoyl-CoA = 1-hexadecanoyl-sn-glycero-3-phosphate + CoA [RHEA:35723]
  sn-glycerol 3-phosphate + (9Z)-octadecenoyl-CoA = 1-(9Z-octadecenoyl)-sn-glycero-3-phosphate + CoA [RHEA:37199]
  dodecanoyl-CoA + sn-glycerol 3-phosphate = 1-dodecanoyl-sn-glycerol 3-phosphate + CoA [RHEA:35727]
  (9Z,12Z)-octadecadienoyl-CoA + sn-glycerol 3-phosphate = 1-(9Z,12Z)-octadecadienoyl-sn-glycero-3-phosphate + CoA [RHEA:37203]
  sn-glycerol 3-phosphate + octadecanoyl-CoA = 1-octadecanoyl-sn-glycero-3-phosphate + CoA [RHEA:37195]
  1-acyl-sn-glycero-3-phospho-(1'-sn-glycerol) + an acyl-CoA = a 1,2-diacyl-sn-glycero-3-phospho-(1'-sn-glycerol) + CoA [RHEA:33203]
Step 1 of 3: glycerol-3-phosphate 1-O-acyltransferase (EC 2.3.1.15). Genes: ENSHHUG00000032599.1 (A0A4W5NTN6)
  sn-glycerol 3-phosphate + an acyl-CoA = a 1-acyl-sn-glycero-3-phosphate + CoA [RHEA:15325]
  sn-glycerol 3-phosphate + hexadecanoyl-CoA = 1-hexadecanoyl-sn-glycero-3-phosphate + CoA [RHEA:35723]
  sn-glycerol 3-phosphate + (9Z)-octadecenoyl-CoA = 1-(9Z-octadecenoyl)-sn-glycero-3-phosphate + CoA [RHEA:37199]
  (9Z,12Z)-octadecadienoyl-CoA + sn-glycerol 3-phosphate = 1-(9Z,12Z)-octadecadienoyl-sn-glycero-3-phosphate + CoA [RHEA:37203]
  dodecanoyl-CoA + sn-glycerol 3-phosphate = 1-dodecanoyl-sn-glycerol 3-phosphate + CoA [RHEA:35727]
  sn-glycerol 3-phosphate + octadecanoyl-CoA = 1-octadecanoyl-sn-glycero-3-phosphate + CoA [RHEA:37195]
  1-acyl-sn-glycero-3-phospho-(1'-sn-glycerol) + an acyl-CoA = a 1,2-diacyl-sn-glycero-3-phospho-(1'-sn-glycerol) + CoA [RHEA:33203]
Step 3 of 3: phosphatidate cytidylyltransferase (EC 2.7.7.41). Genes: ENSHHUG00000037253.1 (A0A4W5PI06)
  a 1,2-diacyl-sn-glycero-3-phosphate + CTP + H(+) = a CDP-1,2-diacyl-sn-glycerol + diphosphate [RHEA:16229]
  1-octadecanoyl-2-(5Z,8Z,11Z,14Z-eicosatetraenoyl)-sn-glycero-3-phosphate + CTP + H(+) = 1-octadecanoyl-2-(5Z,8Z,11Z,14Z-eicosatetraenoyl)-sn-glycero-3-cytidine-5'-diphosphate + diphosphate [RHEA:45648]
  1-octadecanoyl-2-(9Z,12Z-octadecadienoyl)-sn-glycero-3-phosphate + CTP + H(+) = 1-octadecanoyl-2-(9Z,12Z-octadecadienoyl)-sn-glycero-3-cytidine-5'-diphosphate + diphosphate [RHEA:45660]
  1-octadecanoyl-2-(9Z-octadecenoyl)-sn-glycero-3-phosphate + CTP + H(+) = 1-octadecanoyl-2-(9Z-octadecenoyl)-sn-glycero-3-cytidine-5'-diphosphate + diphosphate [RHEA:45664]
  1,2-di-(5Z,8Z,11Z,14Z)-eicosatetraenoyl-sn-glycero-3-phosphate + CTP + H(+) = 1,2-di-(5Z,8Z,11Z,14Z-eicosatetraenoyl)-sn-glycero-3-cytidine-5'-diphosphate + diphosphate [RHEA:45656]
  1,2-di-(9Z,12Z-octadecadienoyl)-sn-glycero-3-phosphate + CTP + H(+) = 1,2-di-(9Z,12Z-octadecadienoyl)-sn-glycero-3-cytidine-5'-diphosphate + diphosphate [RHEA:45672]
  1,2-di-(9Z-octadecenoyl)-sn-glycero-3-phosphate + CTP + H(+) = 1,2-di-(9Z-octadecenoyl)-sn-glycero-3-cytidine-5'-diphosphate + diphosphate [RHEA:45676]
  1-hexadecanoyl-2-(5Z,8Z,11Z,14Z-eicosatetraenoyl)-sn-glycero-3-phosphate + CTP + H(+) = 1-hexadecanoyl-2-(5Z,8Z,11Z,14Z-eicosatetraenoyl)-sn-glycero-3-cytidine-5'-diphosphate + diphosphate [RHEA:45652]
  1-octadecanoyl-2-(4Z,7Z,10Z,13Z,16Z,19Z-docosahexaenoyl)-sn-glycero-3-phosphate + CTP + H(+) = 1-octadecanoyl-2-(4Z,7Z,10Z,13Z,16Z,19Z-docosahexaenoyl)-sn-glycero-3-cytidine-5'-diphosphate + diphosphate [RHEA:45668]
Step 3 of 3: phosphatidate cytidylyltransferase (EC 2.7.7.41). Genes: ENSHHUG00000034120.1 (A0A4W5P6T1), ENSHHUG00000049600.1 (A0A4W5RIB6)
  a 1,2-diacyl-sn-glycero-3-phosphate + CTP + H(+) = a CDP-1,2-diacyl-sn-glycerol + diphosphate [RHEA:16229]
  1-hexadecanoyl-2-(5Z,8Z,11Z,14Z-eicosatetraenoyl)-sn-glycero-3-phosphate + CTP + H(+) = 1-hexadecanoyl-2-(5Z,8Z,11Z,14Z-eicosatetraenoyl)-sn-glycero-3-cytidine-5'-diphosphate + diphosphate [RHEA:45652]
  1,2-di-(9Z-octadecenoyl)-sn-glycero-3-phosphate + CTP + H(+) = 1,2-di-(9Z-octadecenoyl)-sn-glycero-3-cytidine-5'-diphosphate + diphosphate [RHEA:45676]
  1,2-di-(5Z,8Z,11Z,14Z)-eicosatetraenoyl-sn-glycero-3-phosphate + CTP + H(+) = 1,2-di-(5Z,8Z,11Z,14Z-eicosatetraenoyl)-sn-glycero-3-cytidine-5'-diphosphate + diphosphate [RHEA:45656]
  1-octadecanoyl-2-(9Z-octadecenoyl)-sn-glycero-3-phosphate + CTP + H(+) = 1-octadecanoyl-2-(9Z-octadecenoyl)-sn-glycero-3-cytidine-5'-diphosphate + diphosphate [RHEA:45664]
  1-octadecanoyl-2-(9Z,12Z-octadecadienoyl)-sn-glycero-3-phosphate + CTP + H(+) = 1-octadecanoyl-2-(9Z,12Z-octadecadienoyl)-sn-glycero-3-cytidine-5'-diphosphate + diphosphate [RHEA:45660]
  1-octadecanoyl-2-(5Z,8Z,11Z,14Z-eicosatetraenoyl)-sn-glycero-3-phosphate + CTP + H(+) = 1-octadecanoyl-2-(5Z,8Z,11Z,14Z-eicosatetraenoyl)-sn-glycero-3-cytidine-5'-diphosphate + diphosphate [RHEA:45648]
  1-octadecanoyl-2-(4Z,7Z,10Z,13Z,16Z,19Z-docosahexaenoyl)-sn-glycero-3-phosphate + CTP + H(+) = 1-octadecanoyl-2-(4Z,7Z,10Z,13Z,16Z,19Z-docosahexaenoyl)-sn-glycero-3-cytidine-5'-diphosphate + diphosphate [RHEA:45668]
  1,2-di-(9Z,12Z-octadecadienoyl)-sn-glycero-3-phosphate + CTP + H(+) = 1,2-di-(9Z,12Z-octadecadienoyl)-sn-glycero-3-cytidine-5'-diphosphate + diphosphate [RHEA:45672]
Step 3 of 3: phosphatidate cytidylyltransferase (EC 2.7.7.41). Genes: ENSHHUG00000034120.1 (A0A4W5NY66)
  a 1,2-diacyl-sn-glycero-3-phosphate + CTP + H(+) = a CDP-1,2-diacyl-sn-glycerol + diphosphate [RHEA:16229]
  1,2-di-(5Z,8Z,11Z,14Z)-eicosatetraenoyl-sn-glycero-3-phosphate + CTP + H(+) = 1,2-di-(5Z,8Z,11Z,14Z-eicosatetraenoyl)-sn-glycero-3-cytidine-5'-diphosphate + diphosphate [RHEA:45656]
  1-octadecanoyl-2-(5Z,8Z,11Z,14Z-eicosatetraenoyl)-sn-glycero-3-phosphate + CTP + H(+) = 1-octadecanoyl-2-(5Z,8Z,11Z,14Z-eicosatetraenoyl)-sn-glycero-3-cytidine-5'-diphosphate + diphosphate [RHEA:45648]
  1,2-di-(9Z,12Z-octadecadienoyl)-sn-glycero-3-phosphate + CTP + H(+) = 1,2-di-(9Z,12Z-octadecadienoyl)-sn-glycero-3-cytidine-5'-diphosphate + diphosphate [RHEA:45672]
  1-octadecanoyl-2-(9Z,12Z-octadecadienoyl)-sn-glycero-3-phosphate + CTP + H(+) = 1-octadecanoyl-2-(9Z,12Z-octadecadienoyl)-sn-glycero-3-cytidine-5'-diphosphate + diphosphate [RHEA:45660]
  1-octadecanoyl-2-(4Z,7Z,10Z,13Z,16Z,19Z-docosahexaenoyl)-sn-glycero-3-phosphate + CTP + H(+) = 1-octadecanoyl-2-(4Z,7Z,10Z,13Z,16Z,19Z-docosahexaenoyl)-sn-glycero-3-cytidine-5'-diphosphate + diphosphate [RHEA:45668]
  1,2-di-(9Z-octadecenoyl)-sn-glycero-3-phosphate + CTP + H(+) = 1,2-di-(9Z-octadecenoyl)-sn-glycero-3-cytidine-5'-diphosphate + diphosphate [RHEA:45676]
  1-hexadecanoyl-2-(5Z,8Z,11Z,14Z-eicosatetraenoyl)-sn-glycero-3-phosphate + CTP + H(+) = 1-hexadecanoyl-2-(5Z,8Z,11Z,14Z-eicosatetraenoyl)-sn-glycero-3-cytidine-5'-diphosphate + diphosphate [RHEA:45652]
  1-octadecanoyl-2-(9Z-octadecenoyl)-sn-glycero-3-phosphate + CTP + H(+) = 1-octadecanoyl-2-(9Z-octadecenoyl)-sn-glycero-3-cytidine-5'-diphosphate + diphosphate [RHEA:45664]
Step 3 of 3: phosphatidate cytidylyltransferase (EC 2.7.7.41). Genes: ENSHHUG00000037253.1 (A0A4W5PHZ4)
  a 1,2-diacyl-sn-glycero-3-phosphate + CTP + H(+) = a CDP-1,2-diacyl-sn-glycerol + diphosphate [RHEA:16229]
  1-octadecanoyl-2-(9Z,12Z-octadecadienoyl)-sn-glycero-3-phosphate + CTP + H(+) = 1-octadecanoyl-2-(9Z,12Z-octadecadienoyl)-sn-glycero-3-cytidine-5'-diphosphate + diphosphate [RHEA:45660]
  1-octadecanoyl-2-(5Z,8Z,11Z,14Z-eicosatetraenoyl)-sn-glycero-3-phosphate + CTP + H(+) = 1-octadecanoyl-2-(5Z,8Z,11Z,14Z-eicosatetraenoyl)-sn-glycero-3-cytidine-5'-diphosphate + diphosphate [RHEA:45648]
  1,2-di-(9Z,12Z-octadecadienoyl)-sn-glycero-3-phosphate + CTP + H(+) = 1,2-di-(9Z,12Z-octadecadienoyl)-sn-glycero-3-cytidine-5'-diphosphate + diphosphate [RHEA:45672]
  1,2-di-(5Z,8Z,11Z,14Z)-eicosatetraenoyl-sn-glycero-3-phosphate + CTP + H(+) = 1,2-di-(5Z,8Z,11Z,14Z-eicosatetraenoyl)-sn-glycero-3-cytidine-5'-diphosphate + diphosphate [RHEA:45656]
  1-hexadecanoyl-2-(5Z,8Z,11Z,14Z-eicosatetraenoyl)-sn-glycero-3-phosphate + CTP + H(+) = 1-hexadecanoyl-2-(5Z,8Z,11Z,14Z-eicosatetraenoyl)-sn-glycero-3-cytidine-5'-diphosphate + diphosphate [RHEA:45652]
  1-octadecanoyl-2-(9Z-octadecenoyl)-sn-glycero-3-phosphate + CTP + H(+) = 1-octadecanoyl-2-(9Z-octadecenoyl)-sn-glycero-3-cytidine-5'-diphosphate + diphosphate [RHEA:45664]
  1,2-di-(9Z-octadecenoyl)-sn-glycero-3-phosphate + CTP + H(+) = 1,2-di-(9Z-octadecenoyl)-sn-glycero-3-cytidine-5'-diphosphate + diphosphate [RHEA:45676]
  1-octadecanoyl-2-(4Z,7Z,10Z,13Z,16Z,19Z-docosahexaenoyl)-sn-glycero-3-phosphate + CTP + H(+) = 1-octadecanoyl-2-(4Z,7Z,10Z,13Z,16Z,19Z-docosahexaenoyl)-sn-glycero-3-cytidine-5'-diphosphate + diphosphate [RHEA:45668]
Step 3 of 3: phosphatidate cytidylyltransferase (EC 2.7.7.41). Genes: ENSHHUG00000037253.1 (A0A4W5PLN9), ENSHHUG00000049600.1 (A0A4W5RHD0)
  a 1,2-diacyl-sn-glycero-3-phosphate + CTP + H(+) = a CDP-1,2-diacyl-sn-glycerol + diphosphate [RHEA:16229]
  1,2-di-(9Z,12Z-octadecadienoyl)-sn-glycero-3-phosphate + CTP + H(+) = 1,2-di-(9Z,12Z-octadecadienoyl)-sn-glycero-3-cytidine-5'-diphosphate + diphosphate [RHEA:45672]
  1-octadecanoyl-2-(5Z,8Z,11Z,14Z-eicosatetraenoyl)-sn-glycero-3-phosphate + CTP + H(+) = 1-octadecanoyl-2-(5Z,8Z,11Z,14Z-eicosatetraenoyl)-sn-glycero-3-cytidine-5'-diphosphate + diphosphate [RHEA:45648]
  1-octadecanoyl-2-(9Z-octadecenoyl)-sn-glycero-3-phosphate + CTP + H(+) = 1-octadecanoyl-2-(9Z-octadecenoyl)-sn-glycero-3-cytidine-5'-diphosphate + diphosphate [RHEA:45664]
  1-hexadecanoyl-2-(5Z,8Z,11Z,14Z-eicosatetraenoyl)-sn-glycero-3-phosphate + CTP + H(+) = 1-hexadecanoyl-2-(5Z,8Z,11Z,14Z-eicosatetraenoyl)-sn-glycero-3-cytidine-5'-diphosphate + diphosphate [RHEA:45652]
  1,2-di-(5Z,8Z,11Z,14Z)-eicosatetraenoyl-sn-glycero-3-phosphate + CTP + H(+) = 1,2-di-(5Z,8Z,11Z,14Z-eicosatetraenoyl)-sn-glycero-3-cytidine-5'-diphosphate + diphosphate [RHEA:45656]
  1,2-di-(9Z-octadecenoyl)-sn-glycero-3-phosphate + CTP + H(+) = 1,2-di-(9Z-octadecenoyl)-sn-glycero-3-cytidine-5'-diphosphate + diphosphate [RHEA:45676]
  1-octadecanoyl-2-(9Z,12Z-octadecadienoyl)-sn-glycero-3-phosphate + CTP + H(+) = 1-octadecanoyl-2-(9Z,12Z-octadecadienoyl)-sn-glycero-3-cytidine-5'-diphosphate + diphosphate [RHEA:45660]
  1-octadecanoyl-2-(4Z,7Z,10Z,13Z,16Z,19Z-docosahexaenoyl)-sn-glycero-3-phosphate + CTP + H(+) = 1-octadecanoyl-2-(4Z,7Z,10Z,13Z,16Z,19Z-docosahexaenoyl)-sn-glycero-3-cytidine-5'-diphosphate + diphosphate [RHEA:45668]
Step 3 of 3: phosphatidate cytidylyltransferase (EC 2.7.7.41). Genes: ENSHHUG00000020339.1 (A0A4W5M054), ENSHHUG00000049600.1 (A0A4W5RIE7)
  a 1,2-diacyl-sn-glycero-3-phosphate + CTP + H(+) = a CDP-1,2-diacyl-sn-glycerol + diphosphate [RHEA:16229]
  1,2-di-(9Z,12Z-octadecadienoyl)-sn-glycero-3-phosphate + CTP + H(+) = 1,2-di-(9Z,12Z-octadecadienoyl)-sn-glycero-3-cytidine-5'-diphosphate + diphosphate [RHEA:45672]
  1,2-di-(5Z,8Z,11Z,14Z)-eicosatetraenoyl-sn-glycero-3-phosphate + CTP + H(+) = 1,2-di-(5Z,8Z,11Z,14Z-eicosatetraenoyl)-sn-glycero-3-cytidine-5'-diphosphate + diphosphate [RHEA:45656]
  1-octadecanoyl-2-(5Z,8Z,11Z,14Z-eicosatetraenoyl)-sn-glycero-3-phosphate + CTP + H(+) = 1-octadecanoyl-2-(5Z,8Z,11Z,14Z-eicosatetraenoyl)-sn-glycero-3-cytidine-5'-diphosphate + diphosphate [RHEA:45648]
  1-octadecanoyl-2-(9Z,12Z-octadecadienoyl)-sn-glycero-3-phosphate + CTP + H(+) = 1-octadecanoyl-2-(9Z,12Z-octadecadienoyl)-sn-glycero-3-cytidine-5'-diphosphate + diphosphate [RHEA:45660]
  1-octadecanoyl-2-(9Z-octadecenoyl)-sn-glycero-3-phosphate + CTP + H(+) = 1-octadecanoyl-2-(9Z-octadecenoyl)-sn-glycero-3-cytidine-5'-diphosphate + diphosphate [RHEA:45664]
  1-octadecanoyl-2-(4Z,7Z,10Z,13Z,16Z,19Z-docosahexaenoyl)-sn-glycero-3-phosphate + CTP + H(+) = 1-octadecanoyl-2-(4Z,7Z,10Z,13Z,16Z,19Z-docosahexaenoyl)-sn-glycero-3-cytidine-5'-diphosphate + diphosphate [RHEA:45668]
  1,2-di-(9Z-octadecenoyl)-sn-glycero-3-phosphate + CTP + H(+) = 1,2-di-(9Z-octadecenoyl)-sn-glycero-3-cytidine-5'-diphosphate + diphosphate [RHEA:45676]
  1-hexadecanoyl-2-(5Z,8Z,11Z,14Z-eicosatetraenoyl)-sn-glycero-3-phosphate + CTP + H(+) = 1-hexadecanoyl-2-(5Z,8Z,11Z,14Z-eicosatetraenoyl)-sn-glycero-3-cytidine-5'-diphosphate + diphosphate [RHEA:45652]

Not placed at a step:
Other members. Genes: ENSHHUG00000044135.1 (A0A4W5QMY5)
